Colanic Acid Building Blocks Biosynthesis (SMP0457457, PW476025)

Organism: Escherichia coli O157:H7 str. TW14359
Category: Metabolite Pathway / Metabolic
Propagated by homology from PW000951

Summary
The colonic acid building blocks biosynthesis starts with a Beta-D-Glucose undergoing a transport reaction mediated by a glucose PTS permease. The permease phosphorylates the Beta-D-Glucose, producing a Beta-D-Glucose 6-phosphate. This compound can either change to an Alpha-D-Glucose 6-phosphate spontaneously or into a fructose 6-phosphate through a glucose-6-phosphate isomerase. The latter compound can also be present in E.coli through the interaction of D-fructose and a mannose PTS permease which phosphorylate the D-fructose. Fructose 6-phosphate interacts in a reversible reaction with mannose-6-phosphate isomerase in order to produce a Alpha-D-mannose 6-phosphate. This compound can also be present in E.coli through the interaction of Alpha-D-mannose and a mannose PTS permease which phosphorylates the alpha-D-mannose. Alpha-D-mannose 6-phosphate interacts in a reversible reaction with a phosphomannomutase to produce a alpha-D-mannose 1-phosphate. This compound in turn with a hydrogen ion and gtp undergoes a reaction with a mannose-1-phosphate guanylyltransferase, releasing a pyrophosphate and producing a guanosine diphosphate mannose. Guanosine diphosphate mannose interacts with gdp-mannose 4,6-dehydratase releasing a water, and gdp-4-dehydro-6-deoxy-D-mannose. This compound in turn with hydrogen ion and NADPH interact with GDP-L-fucose synthase releasing NADP and producing a GDP-L-fucose. The Alpha-D-Glucose 6-phosphate interacts in a reversible reaction with phosphoglucomutase-1 to produce a alpha-D-glucose 1-phosphate. This in turn with UTP and hydrogen ion interact with UTP--glucose-1-phosphate uridyleltransferase releasing a pyrophosphate and UDP-glucose. UDP-glucose can either interact with galactose-1-phosphate uridylyltransferase to produce a UDP-galactose or in turn with NAD and water interact with UDP-glucose 6-dehydrogenase releasing a NADH and a hydrogen ion and producing a UDP-glucuronate. GDP-L-fucose, UDP-glucose, UDP-galactose and UDP-glucuronate are sugars that need to be activated in the form of nucleotide sugar prior to their assembly into colanic acid, also known as M antigen. Colanic acid is an extracellular polysaccharide which has been linked to a cluster of 19 genes(wca).

Proteins
Phosphomannomutase; Mannose-1-phosphate guanylyltransferase; GDP-mannose 4,6-dehydratase; GDP-L-fucose synthase; Phosphoglucomutase-1; UTP--glucose-1-phosphate uridylyltransferase_; Galactose-1-phosphate uridylyltransferase; UDP-glucose 6-dehydrogenase; Glucose-6-phosphate isomerase; Mannose-6-phosphate isomerase; Colanic acid biosynthesis protein wcaK; Phosphocarrier protein HPr; Mannose permease IID component; Mannose permease IIC component; PTS system mannose-specific EIIAB component; PTS system glucose-specific EIICB component; Glucose-specific phosphotransferase enzyme IIA component; ManC; Pgi

Genes in the diagram
manB, manC, gmd, fcl, galU, galT, ugd, pgi, manA, wcaK, ptsH, manZ, manY, manX, ptsG, crr

Compounds and other labels in the diagram
D-Fructose; Fructose 6-phosphate; GDP-4-Dehydro-6-deoxy-D-mannose; GDP-L-fucose; Glucose 6-phosphate; Guanosine diphosphate mannose; Guanosine triphosphate; Hydrogen Ion; NAD; NADH; NADP; NADPH; Pyrophosphate; Uridine diphosphategalactose; Uridine diphosphate glucose; Uridine diphosphate glucuronic acid; Uridine triphosphate; Water; α-D-glucose-1-phosphate; α-D-mannose; α-D-mannose 1-phosphate; α-D-Mannose 6-phosphate; β-D-Glucose; β-D-Glucose 6-phosphate

Reactions among these elements
1. GDP-L-fucose + NADP <=> GDP-4-Dehydro-6-deoxy-D-mannose + NADPH; catalyst: GDP-L-fucose synthase
2. Uridine diphosphate glucose => Uridine diphosphategalactose; catalyst: galactose-1-phosphate uridylyltransferase, Galactose-1-phosphate uridylyltransferase
3. Uridine diphosphate glucose + 2 NAD + Water => Uridine diphosphate glucuronic acid + 2 NADH; catalyst: UDP-glucose 6-dehydrogenase
4. α-D-Mannose 6-phosphate <=> α-D-Mannose 1-phosphate; catalyst: phosphomannomutase
5. α-D-Mannose 1-phosphate + Guanosine triphosphate + Hydrogen Ion => Guanosine diphosphate mannose + Pyrophosphate; catalyst: mannose-1-phosphate guanylyltransferase
6. Guanosine diphosphate mannose => Water + GDP-4-Dehydro-6-deoxy-D-mannose; catalyst: GDP-mannose 4,6-dehydratase
7. α-D-Mannose 6-phosphate => Fructose 6-phosphate; catalyst: mannose-6-phosphate isomerase
8. Fructose 6-phosphate <=> Glucose 6-phosphate; catalyst: Glucose-6-phosphate isomerase
9. β-D-Glucose 6-phosphate <=> Glucose 6-phosphate; catalyst: Glucose-6-phosphate isomerase, glucose-6-phosphate isomerase
10. β-D-Glucose 6-phosphate <=> Fructose 6-phosphate; catalyst: Glucose-6-phosphate isomerase

References
PMID 7815923, PMID 8759852, PMID 9097040, PMID 9278503, PMID 1530890, PMID 14702039